# Nitrogen metabolism - Agrilutibacter solisilvae
KEGG pathway lsf00910
Organism: Agrilutibacter solisilvae (Prokaryotes > Bacteria > other Gammaproteobacteria > Agrilutibacter)
Genes are placed on KEGG's reference pathway by orthology. The organism may not use every step.
Only part of this genome's gene assignments is listed here.
Class: Metabolism > Energy metabolism

The biological process of the nitrogen cycle is a complex interplay among different microorganisms catalyzing different reactions, where nitrogen is found in various oxidation states ranging from +5 in nitrate to -3 in ammonia. The core nitrogen cycle involves four reduction pathways and two oxidation pathways. Nitrogen fixation is the process of reducing atmospheric molecular nitrogen to ammonia, a biologically useful reduced form incorporated into amino acids and other vital compounds. The ability of fixing atmospheric nitrogen by the nitrogenase enzyme complex is present in restricted prokaryotes (diazotrophs). The other reduction pathways are assimilatory nitrate reduction and dissimilatory nitrate reduction both for conversion to ammonia, and denitrification. Denitrification is a respiration in which nitrate or nitrite is reduced as a terminal electron acceptor under low oxygen or anoxic conditions, producing gaseous nitrogen compounds (N2, NO and N2O) to the atmosphere. The two oxidation pathways are nitrification and anaerobic ammonium oxidation (anammox). Nitrification is the oxidation of ammonia (NH3) with oxygen into nitrite followed by the oxidation of nitrite into nitrate. The first step is performed by ammonia-oxidizing microorganisms (e.g., Nitrosomonas and Nitrosococcus) and the second step by nitrite-oxidizing microorganisms (e.g., Nitrobacter). Anammox is a biochemical process of oxidizing ammonium (NH4+) into dinitrogen gas (N2) using nitrite as an electron acceptor. It occurs in the anammoxosome, a membrane bound compartment inside the cytoplasm, of anammox bacteria (e.g., Planctomycetes).

## Reactions
* Nitrite => Nitric oxide. Nitric oxide + H2O + Ferricytochrome c <=> Nitrite + Ferrocytochrome c + H+ (R00783, EC 1.7.2.1). Catalysed by nitrite reductase (NO-forming): nirK (I8J32_013025).
* Nitrite => Nitric oxide. Nitric oxide + H2O + Oxidized azurin <=> Nitrite + Reduced azurin + H+ (R00785, EC 1.7.2.1). Catalysed by nitrite reductase (NO-forming): nirK.
* Ammonia => L-Glutamine. ATP + L-Glutamate + Ammonia <=> ADP + Orthophosphate + L-Glutamine (R00253, EC 6.3.1.2). Catalysed by glutamine synthetase: glnA (I8J32_004090).
* L-Glutamate <=> Ammonia. L-Glutamate + NADP+ + H2O <=> 2-Oxoglutarate + Ammonia + NADPH + H+ (R00248, EC 1.4.1.13). Catalysed by glutamate synthase (NADPH) large chain: gltB (I8J32_004290).
* L-Glutamine => L-Glutamate. 2 L-Glutamate + NADP+ <=> L-Glutamine + 2-Oxoglutarate + NADPH + H+ (R00114, EC 1.4.1.13). Catalysed by glutamate synthase (NADPH) large chain: gltB.
